Hexose metabolism in Sinocyclocheilus grahami

Class: Carbohydrate metabolism. Proteins placed by automatic annotation (unreviewed entries).

Member: aldose 1-epimerase (EC 5.1.3.3). Genes: galm (A0A672QJM2)
  alpha-D-glucose = beta-D-glucose [RHEA:10264]
  alpha-D-galactose = beta-D-galactose [RHEA:28675]
Member: hexokinase (EC 2.7.1.1); glucokinase (EC 2.7.1.2). Genes: LOC107576813 (A0A672L0F2), LOC107563061 (A0A672NEB1), LOC107601780 (A0A672SPT5)
  D-glucose + ATP = D-glucose 6-phosphate + ADP + H(+) [RHEA:17825]
  a D-hexose + ATP = a D-hexose 6-phosphate + ADP + H(+) [RHEA:22740]
Member: hexokinase (EC 2.7.1.1); glucokinase (EC 2.7.1.2). Genes: LOC107563061 (A0A672N8T1), hk2 (A0A672R6R6), LOC107601832 (A0A672SQV5)
  D-glucose + ATP = D-glucose 6-phosphate + ADP + H(+) [RHEA:17825]
  a D-hexose + ATP = a D-hexose 6-phosphate + ADP + H(+) [RHEA:22740]
  D-fructose + ATP = D-fructose 6-phosphate + ADP + H(+) [RHEA:16125]
Member: hexokinase (EC 2.7.1.1); glucokinase (EC 2.7.1.2). Genes: LOC107554418 (A0A672MNV3), LOC107550933 (A0A672TD00)
  D-glucose + ATP = D-glucose 6-phosphate + ADP + H(+) [RHEA:17825]
  a D-hexose + ATP = a D-hexose 6-phosphate + ADP + H(+) [RHEA:22740]
  D-fructose + ATP = D-fructose 6-phosphate + ADP + H(+) [RHEA:16125]
  D-mannose + ATP = D-mannose 6-phosphate + ADP + H(+) [RHEA:11028]
